Protoporphyrin-IX biosynthesis in Stakelama pacifica

Class: Porphyrin-containing compound metabolism. Proteins placed by automatic annotation (unreviewed entries).

Sub-pathway: 5-aminolevulinate from glycine
Step 1 of 1: 5-aminolevulinate synthase (EC 2.3.1.37). Genes: EV664_11395 (A0A4R6FDZ3)
  succinyl-CoA + glycine + H(+) = 5-aminolevulinate + CO2 + CoA [RHEA:12921]

Sub-pathway: coproporphyrinogen-III from 5-aminolevulinate
Step 1 of 4: porphobilinogen synthase (EC 4.2.1.24). Genes: EV664_10159 (A0A4R6FWZ6)
  2 5-aminolevulinate = porphobilinogen + 2 H2O + H(+) [RHEA:24064]
Step 2 of 4: hydroxymethylbilane synthase (EC 2.5.1.61). Genes: hemC (EV664_102359, A0A4R6FUZ5)
  4 porphobilinogen + H2O = hydroxymethylbilane + 4 NH4(+) [RHEA:13185]
Step 4 of 4: uroporphyrinogen decarboxylase (EC 4.1.1.37). Genes: hemE (EV664_10558, A0A4R6FMR6)
  uroporphyrinogen III + 4 H(+) = coproporphyrinogen III + 4 CO2 [RHEA:19865]

Sub-pathway: protoporphyrinogen-IX from coproporphyrinogen-III (AdoMet route)
Step 1 of 1: coproporphyrinogen dehydrogenase (EC 1.3.98.3). Genes: EV664_104281 (A0A4R6FSM4)
  coproporphyrinogen III + 2 S-adenosyl-L-methionine = protoporphyrinogen IX + 2 5'-deoxyadenosine + 2 L-methionine + 2 CO2 [RHEA:15425]

Sub-pathway: protoporphyrin-IX from protoporphyrinogen-IX
Step 1 of 1. Genes: EV664_10557 (A0A4R6FMP4)
  protoporphyrinogen IX + 3 A = protoporphyrin IX + 3 AH2 [RHEA:62000]
